# RNA biosynthesis > RNA polymerase II-dependent transcription > transcription co-activation > MEDIATOR complex > regulatory kinase module > component CycC

Organism: Phyllostachys edulis
Source: MapMan bin assignment (PLAZA 5.0)

Genes assigned to this bin (2):
- PH02Gene12666
- PH02Gene30773

Identifier: 15.3.4.4.4.4
Parent bin: RNA biosynthesis > RNA polymerase II-dependent transcription > transcription co-activation > MEDIATOR complex > regulatory kinase module
